Organism: Carica papaya
Source: MapMan bin assignment (PLAZA 5.0)

Genes assigned to this bin (2):
- Cpa.g.sc1.195
- Cpa.g.sc13.7

MapMan bin: Protein modification > phosphorylation > protein serine/threonine phosphatase superfamily > PPP Fe-Zn-dependent phosphatase families > PP2A-class  phosphatase complexes > scaffold component A
Identifier: 18.4.25.1.2.1
Parent bin: Protein modification > phosphorylation > protein serine/threonine phosphatase superfamily > PPP Fe-Zn-dependent phosphatase families > PP2A-class  phosphatase complexes
